Organism: Schizosaccharomyces pombe

Inferred computationally, by protein orthology, from the curated human pathway; names of forms and residue numbers follow that pathway's proteins.

Steps in order:

1. Phosphorylation of PDPK1 on serine-241
Inputs: ATP + PDPK1 (ksg1)
Outputs: ADP + p-S241-PDPK1 (ksg1)
Compartment: cytosol
Positive regulators: Ca2+
Where:
  p-S241-PDPK1 (ksg1): with O-phospho-L-serine at 241
Evidence (PubMed): 16780920, 34499618
Next: step 2

2. PDPK1 (PDK1) phosphorylates PKN2 on threonine-816
Inputs: Homologues of PKN2 + ATP
Outputs: ADP + Homologues of p-T816-PKN2
Compartment: cytosol
Catalysed by: p-S241-PDPK1 (ksg1), protein serine/threonine kinase activity (EC 2.7.11.-)
Where:
  Homologues of PKN2 = any of PKN2 (pck1), PKN2 (pck2)
  Homologues of p-T816-PKN2 = any of p-T816-PKN2 (pck1), p-T816-PKN2 (pck2)
  p-T816-PKN2 (pck1): with O-phospho-L-threonine at 816
  p-T816-PKN2 (pck2): with O-phospho-L-threonine at 816
Evidence (PubMed): 19723632, 34499618, 10764742
Next: step 4, step 6

3. mTORC2 phosphorylates AKT1 on serine-473
Inputs: AKT1:PIP3 [plasma membrane] + ATP [cytosol]
Outputs: ADP [cytosol] + p-S473-AKT1:PIP3 [plasma membrane]
Catalysed by: mTORC2:PIP3 [plasma membrane], protein serine/threonine kinase activity (active unit: tor2) (EC 2.7.11.-)
Where:
  AKT1:PIP3 = complex of Homologues of AKT1, PIP3
  Homologues of AKT1 = any of AKT1 (sck1), AKT1 (sck2)
  PIP3 = 1-phosphatidyl-1D-myo-inositol 3,4,5-trisphosphate(7-)
  p-S473-AKT1:PIP3 = complex of Homologues of p-S473-AKT1, PIP3
  Homologues of p-S473-AKT1 = any of p-S473-AKT1 (sck1), p-S473-AKT1 (sck2)
  p-S473-AKT1 (sck1): with O-phospho-L-serine at 473
  p-S473-AKT1 (sck2): with O-phospho-L-serine at 473
  mTORC2:PIP3 = complex of tor2, ste20, pop3, Homologues of PRR5, MAPKAP1:PIP3
  Homologues of PRR5 = any of PRR5 (SPAC6B12.03c), bit61
  MAPKAP1:PIP3 = complex of sin1, PIP3
Evidence (PubMed): 34499618, 15718470, 23913776
Next: step 4

4. p-T816-PKN2 phosphorylates AKT1 on serine-308
Inputs: p-S473-AKT1:PIP3 [plasma membrane] + ATP [cytosol]
Outputs: p-T308,S473-AKT1:PIP3 [plasma membrane] + ADP [cytosol]
Catalysed by: Homologues of p-T816-PKN2 [cytosol], protein tyrosine kinase activity (EC 2.7.10.2)
Where:
  p-T308,S473-AKT1:PIP3 = complex of Homologues of p-T308,S473-AKT1, PIP3
  Homologues of p-T308,S473-AKT1 = any of p-T308,S473-AKT1 (sck1), p-T308,S473-AKT1 (sck2)
  p-T308,S473-AKT1 (sck1): with O-phospho-L-threonine at 308, O-phospho-L-serine at 473
  p-T308,S473-AKT1 (sck2): with O-phospho-L-threonine at 308, O-phospho-L-serine at 473
Evidence (PubMed): 34499618, 15718470, 23913776
Next: step 5

5. Phospho-AKT1 phosphorylates NOS3 (eNOS) on serine-1177
Inputs: palmitoylated, myristoylated eNOS dimer [plasma membrane] + 2 ATP [cytosol]
Outputs: 2 ADP [cytosol] + p-S1177-eNOS dimer [plasma membrane]
Catalysed by: p-T308,S473-AKT1:PIP3 [plasma membrane], protein serine kinase activity (active unit: Homologues of p-T308,S473-AKT1) (EC 2.7.11.1)
Where:
  palmitoylated, myristoylated eNOS dimer = complex of 2 2xPalmC-MyrG-NOS3 (ccr1), 2 FMN, Zn2+, 2 FAD(3-), 2 ferroheme
  2xPalmC-MyrG-NOS3 (ccr1): with S-palmitoyl-L-cysteine at 15, S-palmitoyl-L-cysteine at 26, N-myristoylglycine at 2
  ferroheme = ferroheme b(2-)
  p-S1177-eNOS dimer = complex of 2 FMN, 2 BH4, Zn2+, 2 phospho-2xPalmC-MyrG-p-S1177-NOS3 (ccr1), 2 FAD(3-), 2 ferroheme
  BH4 = sapropterin
  phospho-2xPalmC-MyrG-p-S1177-NOS3 (ccr1): with O-phospho-L-serine at 1177, S-palmitoyl-L-cysteine at 15, S-palmitoyl-L-cysteine at 26, N-myristoylglycine at 2
Evidence (PubMed): 10376603, 10376602, 34499618
Next: step 6

6. p-T816-PKN2 phosphorylates NOS3 (eNOS) on serine-1179
Inputs: 2 ATP [cytosol] + p-S1177-eNOS dimer [plasma membrane]
Outputs: 2 ADP [cytosol] + p-S1177,S1179-eNOS dimer [plasma membrane]
Catalysed by: Homologues of p-T816-PKN2 [cytosol], protein serine kinase activity (EC 2.7.11.1)
Where:
  p-S1177,S1179-eNOS dimer = complex of 2 phospho-2xPalmC-MyrG-p-S1177,S1179-NOS3 (ccr1), 2 FMN, 2 BH4, Zn2+, 2 FAD(3-), 2 ferroheme
  phospho-2xPalmC-MyrG-p-S1177,S1179-NOS3 (ccr1): with O-phospho-L-serine at 1177, S-palmitoyl-L-cysteine at 15, S-palmitoyl-L-cysteine at 26, N-myristoylglycine at 2, O-phospho-L-serine at 1179
Evidence (PubMed): 34499618

7. cAMP binds PKA tetramer
Inputs: 4 cAMP + PKA tetramer
Outputs: PKA tetramer:4xcAMP
Compartment: cytosol
Where:
  cAMP = 3',5'-cyclic AMP(1-)
  PKA tetramer = complex of 2 PRKACA (pka1), 2 PKA regulatory subunit
  PKA regulatory subunit = any of PRKAR2A (cgs1), PRKAR2B (cgs1)
  PKA tetramer:4xcAMP = complex of 4 cAMP, PKA tetramer
Evidence (PubMed): 16407073
Next: step 8

8. cAMP induces dissociation of inactive PKA tetramers
Inputs: PKA tetramer:4xcAMP
Outputs: cAMP:PKA regulatory subunit + 2 PRKACA (pka1)
Compartment: cytosol
Catalysed by: PKA tetramer:4xcAMP, cAMP binding (active unit: PKA regulatory subunit)
Where:
  cAMP:PKA regulatory subunit = complex of 2 PKA regulatory subunit, 4 cAMP
Evidence (PubMed): 16407073
Next: step 9

9. PKA phosphorylates NOS3 (eNOS) on serine-633
Inputs: palmitoylated, myristoylated eNOS dimer [plasma membrane] + 2 ATP [cytosol]
Outputs: 2 ADP [cytosol] + p-S633-eNOS dimer [plasma membrane]
Catalysed by: PRKACA (pka1) [cytosol], cAMP-dependent protein kinase activity (active unit: PRKACA (pka1)) (EC 2.7.11.11)
Where:
  p-S633-eNOS dimer = complex of 2 FMN, 2 BH4, Zn2+, 2 phospho-2xPalmC-MyrG-p-S633-NOS3 (ccr1), 2 FAD(3-), 2 ferroheme
  phospho-2xPalmC-MyrG-p-S633-NOS3 (ccr1): with S-palmitoyl-L-cysteine at 15, S-palmitoyl-L-cysteine at 26, N-myristoylglycine at 2, O-phospho-L-serine at 633
Evidence (PubMed): 12384459, 31205027

Genes (14): SPAC6B12.03c, bit61, ccr1, cgs1, ksg1, pck1, pck2, pka1, pop3, sck1, sck2, sin1, ste20, tor2

These steps make up the pathway: High laminar flow shear stress activates signaling by PIEZO1 and PECAM1:CDH5:KDR in endothelial cells
Reactome R-SPO-9856530; GO: vascular endothelial cell response to laminar fluid shear stress (GO:0097700)

Part of: Response of endothelial cells to shear stress

Evidence (PubMed): 35682562, 27797339, 24958852, 18508506, 33422128, 37225873, 37595342, 33543538, 7278195, 21895549, 25119035, 7278196, 17596297